Ubiquinone biosynthesis in Neorickettsia risticii str. Illinois

Class: Cofactor biosynthesis. Proteins placed by automatic annotation (unreviewed entries).

Member: 4-hydroxybenzoate polyprenyltransferase (EC 2.5.1.39). Genes: ubiA (NRI_0772, C6V5S7)
  all-trans-octaprenyl diphosphate + 4-hydroxybenzoate = 4-hydroxy-3-(all-trans-octaprenyl)benzoate + diphosphate [RHEA:27782]
Member: 2-methoxy-6-polyprenyl-1,4-benzoquinol methylase (EC 2.1.1.201); demethylmenaquinone methyltransferase (EC 2.1.1.163). Genes: ubiE (NRI_0909, C6V657)
  a 2-methoxy-6-(all-trans-polyprenyl)benzene-1,4-diol + S-adenosyl-L-methionine = a 5-methoxy-2-methyl-3-(all-trans-polyprenyl)benzene-1,4-diol + S-adenosyl-L-homocysteine + H(+) [RHEA:28286]
  a 2-demethylmenaquinol + S-adenosyl-L-methionine = a menaquinol + S-adenosyl-L-homocysteine + H(+) [RHEA:42640]
Member: 3-demethylubiquinol 3-O-methyltransferase (EC 2.1.1.64); 2-polyprenyl-6-hydroxyphenol methylase (EC 2.1.1.222). Genes: ubiG (NRI_0599, C6V5A9)
  a 3-demethylubiquinol + S-adenosyl-L-methionine = a ubiquinol + S-adenosyl-L-homocysteine + H(+) [RHEA:44380]
  a 3-(all-trans-polyprenyl)benzene-1,2-diol + S-adenosyl-L-methionine = a 2-methoxy-6-(all-trans-polyprenyl)phenol + S-adenosyl-L-homocysteine + H(+) [RHEA:31411]
Other members. Genes: NRI_0365 (C6V4N5)
